Pyridoxal 5'-phosphate salvage in Achromobacter pulmonis

Class: Cofactor metabolism. Proteins placed by automatic annotation (unreviewed entries).

Sub-pathway: pyridoxal 5'-phosphate from pyridoxine 5'-phosphate
Step 1 of 1: pyridoxal 5'-phosphate synthase (EC 1.4.3.5). Genes: pdxH (C1I89_27330, A0A2N8KB84), pdxH (LMG26788_02727, A0A6S7DV93)
  pyridoxine 5'-phosphate + O2 = pyridoxal 5'-phosphate + H2O2 [RHEA:15149]
  pyridoxamine 5'-phosphate + O2 + H2O = pyridoxal 5'-phosphate + H2O2 + NH4(+) [RHEA:15817]
